# Mismatch repair - Dictyoglomus thermophilum
KEGG pathway dth03430
Organism: Dictyoglomus thermophilum (Prokaryotes > Bacteria > Dictyoglomota > Dictyoglomus)
Genes are placed on KEGG's reference pathway by orthology. The organism may not use every step.
Class: Genetic Information Processing > Replication and repair

DNA mismatch repair (MMR) is a highly conserved biological pathway that plays a key role in maintaining genomic stability. MMR corrects DNA mismatches generated during DNA replication, thereby preventing mutations from becoming permanent in dividing cells. MMR also suppresses homologous recombination and was recently shown to play a role in DNA damage signaling. Defects in MMR are associated with genome-wide instability, predisposition to certain types of cancer including HNPCC, resistance to certain chemotherapeutic agents, and abnormalities in meiosis and sterility in mammalian systems. The Escherichia coli MMR pathway has been extensively studied and is well characterized. In E. coli, the mismatch-activated MutS-MutL-ATP complex licenses MutH to incise the nearest unmethylated GATC sequence. UvrD and an exonuclease generate a gap. This gap is filled by pol III and DNA ligase. The GATC sites are then methylated by Dam. Several human MMR proteins have been identified based on their homology to E. coli MMR proteins. These include human homologs of MutS and MutL. Although E. coli MutS and MutL proteins are homodimers, human MutS and MutL homologs are heterodimers. The role of hemimethylated dGATC sites as a signal for strand discrimination is not conserved from E. coli to human. Human MMR is presumed to be nick-directed in vivo, and is thought to discriminate daughter and template strands using a strand-specific nick.

Genes:
mutS (DICTH_0941): DNA mismatch repair protein MutS [K03555]
DICTH_1192: MutS2 protein [K07456]
DICTH_0942: DNA mismatch repair protein MutL [K03572]
DICTH_0581: ATP-dependent DNA helicase [K03657; EC 5.6.2.4]
DICTH_1291: ATP-dependent DNA helicase PcrA [K03657; EC 5.6.2.4]
DICTH_1492: single-stranded-DNA-specific exonuclease RecJ [K07462; EC 3.1.-.-]
DICTH_1248: single-strand DNA-binding protein [K03111]
DICTH_1283: DNA polymerase III alpha subunit [K02337; EC 2.7.7.7]
dnaN (DICTH_1442): DNA polymerase III, beta subunit [K02338; EC 2.7.7.7]
DICTH_1980: DNA polymerase III subunit gamma/tau [K02343; EC 2.7.7.7]
holA (DICTH_0978): DNA polymerase III, delta subunit [K02340; EC 2.7.7.7]
DICTH_0632: DNA polymerase III subunit gamma/tau [K02341; EC 2.7.7.7]
